EMBL GEMs Piscirickettsia litoralis Y2: genome-scale metabolic model of Piscirickettsia litoralis Y2
Built automatically with CarveMe from the RefSeq genome (Machado et al. 2018, PMID 30192979).

The model has 1382 reactions, 1069 metabolites and 474 genes. Metabolites by compartment: cytosol 738, periplasm 194, extracellular space 137.
The model file names no subsystems; reactions are grouped by the subsystem or pathway that their identifiers have in BiGG, VMH, KEGG or MetaCyc, so a group may be only a fragment of its pathway.

Subsystems (reactions, genes):
- Exchange and demand reactions: 136, 0
- Glycerophospholipid metabolism: 121, 15
- Cell Envelope Biosynthesis: 113, 32
- Cofactor and Prosthetic Group Biosynthesis: 105, 70
- Transport, Inner Membrane: 98, 30
- Nucleotide Salvage Pathway: 96, 44
- Transport, Outer Membrane Porin: 77, 3
- Membrane Lipid Metabolism: 53, 15
- Lipopolysaccharide Biosynthesis / Recycling: 41, 21
- Alternate Carbon Metabolism: 38, 34
- Transport: 37, 26
- Transport, extracellular: 32, 15
- Arginine and proline metabolism: 29, 19
- Murein Recycling: 26, 9
- PHAs Metabolism: 24, 4
- Transport, Outer Membrane: 22, 7
- Purine and Pyrimidine Biosynthesis: 22, 17
- Tyrosine, Tryptophan, and Phenylalanine Metabolism: 19, 24
- Inorganic Ion Transport and Metabolism: 19, 18
- Lysine metabolism: 16, 6
- Threonine and Lysine Metabolism: 13, 13
- Folate Metabolism: 13, 8
- Murein Biosynthesis: 12, 7
- Citric Acid Cycle: 11, 15
- Reactions with no subsystem: 11, 8
- Cysteine Metabolism: 10, 12
- Methionine Metabolism: 10, 7
- Oxidative Phosphorylation: 10, 17
- Glycolysis / Gluconeogenesis: 10, 12
- Nitrogen metabolism: 9, 4
- Glycine and Serine Metabolism: 9, 7
- 4 hydroxyphenylacetate catabolism: 7, 1
- Pyruvate metabolism: 7, 6
- Alanine and Aspartate Metabolism: 6, 8
- Tyrosine metabolism: 5, 4
- Aromatic Compounds Degradation, B Ketoadipate pathway: 5, 2
- NAD Metabolism: 5, 3
- Pentose phosphate pathway: 5, 3
- Histidine metabolism: 4, 3
- Glycine, serine and threonine metabolism: 4, 0
- Glutamate metabolism: 4, 4
- Methylglyoxal Metabolism: 4, 3
- Vitamins and Cofactor Biosynthesis: 4, 2
- Valine, leucine, and isoleucine metabolism: 4, 1
- Amino acids and related molecules: 4, 1
- Anaplerotic Reactions: 4, 5
- Lipids: 3, 1
- Lysine biosynthesis: 3, 2
- Sterol Biosynthesis: 3, 1
- Valine, leucine and isoleucine degradation: 3, 3
- Glyoxylate and dicarboxylate metabolism: 3, 3
- Glycine, serine, alanine, and threonine metabolism: 3, 2
- Amino Acid Metabolism: 3, 1
- TCA cycle: 2, 2
- Aromatic Compound degradation: 2, 0
- Other Amino Acid Metabolism: 2, 2
- Folate biosynthesis: 2, 1
- Riboflavin metabolism: 2, 2
- Polyprenyl Metabolism: 2, 1
- Energy Metabolism: 2, 2
- Carbohydrates and related molecules: 2, 1
- Biomass and maintenance functions: 2, 2
- Benzoate degradation: 1, 2
- Aminosugars metabolism: 1, 0
- Fatty Acid Degradation: 1, 1
- Pyruvate Met: 1, 1
- Coenzymes and prosthetic groups: 1, 1
- IMP Biosynthesis: 1, 2
- Redox Metabolism: 1, 1
- Purine metabolism: 1, 0
- Starch and sucrose metabolism: 1, 1
- Pyrimidine metabolism: 1, 1
- UTP/CTP de novo Synthesis: 1, 0
- Putative Transporters: 1, 1
- Glycerolipid metabolism: 1, 1
- Butanoate metabolism: 1, 1
- Anaplerotic Pathway: 1, 0
- Respiratory chain: 1, 0
- Fructose and mannose metabolism: 1, 1
- Nucleotide Metabolism: 1, 1
- Inositol phosphate metabolism: 1, 1
- Wood Ljungadhl Pathway: 1, 0
- Other: 1, 0
- Nitrite metabolism: 1, 1
- Aromatic Acid Breakdown: 1, 1
- Respiration: 1, 1
- Vitamin B6 metabolism: 1, 2
- Raffinose Metabolism: 1, 1
- Alternate Carbon source: 1, 1
- Oxidoreduction of electron transfer metabolites: 1, 1
- Sulfur metabolism: 1, 0

Biomass reaction Biomass reaction: 0.000215957 10-Formyltetrahydrofolate + 0.497466 L-Alanine + 0.000215957 S-Adenosyl-L-methionine + 0.286451 L-Arginine + 0.233442 L-Asparagine + 0.233442 L-Aspartate + 52.4155 ATP + 0.00504062 Calcium + 0.00504062 Chloride + 0.000557809 Coenzyme A + 9.68419e-05 Co2+ + 0.129292 CTP + 0.000686609 Cu2+ + 0.0886878 L-Cysteine + 0.0253397 DATP + 0.0261638 DCTP + 0.0261638 DGTP + 0.0253397 DTTP + 0.000215957 Flavin adenine dinucleotide oxidized + 0.00650293 Fe2+ + 0.00756142 Fe3+ + 0.254849 L-Glutamine + 0.254849 L-Glutamate + 0.59329 Glycine + 0.208303 GTP + 47.0666 H2O + 0.0917461 L-Histidine + 0.281354 L-Isoleucine + 0.189029 Potassium + 0.436303 L-Leucine + 0.332324 L-Lysine + 0.148832 L-Methionine + 0.00840103 Magnesium + 0.000215957 5,10-Methylenetetrahydrofolate + 0.000669178 Mn2+ + 9.68419e-05 Menaquinol 8 + 0.00177318 Nicotinamide adenine dinucleotide + 0.000432883 Nicotinamide adenine dinucleotide phosphate + 0.179414 L-Phenylalanine + 0.214074 L-Proline + 0.000215957 Pyridoxal 5'-phosphate + 0.000215957 Riboflavin + 0.208977 L-Serine + 0.004201 Sulfate + 0.000215957 5,6,7,8-Tetrahydrofolate + 0.000215957 Thiamine diphosphate + 0.245675 L-Threonine + 0.0550478 L-Tryptophan + 0.133541 L-Tyrosine + 0.0968419 Undecaprenyl-diphospho-N-acetylmuramoyl-(N-acetylglucosamine)-L-ala-D-glu-meso-2,6-diaminopimeloyl-D-ala-D-ala + 0.139553 UTP + 0.409798 L-Valine + 0.000330231 Zinc => 52.2462 ADP + 52.2462 H+ + 52.242 Phosphate + 0.749462 Diphosphate